# Linoleic acid metabolism - Euzebyella marina
KEGG pathway emar00591
Organism: Euzebyella marina (Prokaryotes > Bacteria > Bacteroidota > Euzebyella)
Projected from a reference pathway through KEGG orthologs, so not all of it need apply to this organism.
Class: Metabolism > Lipid metabolism

Reactions
* Phosphatidylcholine => Linoleate. Phosphatidylcholine + H2O <=> 1-Acyl-sn-glycero-3-phosphocholine + Linoleate (R07064, EC 3.1.1.4). Catalysed by phospholipase A1/A2: D1013_16645.
* Linoleate => (6Z,9Z,12Z)-Octadecatrienoic acid. Linoleate + 2 Reduced ferredoxin + Oxygen + 2 H+ <=> (6Z,9Z,12Z)-Octadecatrienoic acid + 2 Oxidized ferredoxin + 2 H2O (R07063, EC 1.14.19.46). Catalysed by sn-1 linoleoyl-lipid 6-desaturase: D1013_15030, D1013_05915.
